Vesicle trafficking > endocytic trafficking > ubiquitylated cargo adaptation > cargo deubiquitination > deubiquitinase (AMSH)
Ananas comosus, MapMan bin assignment (PLAZA 5.0)

Identifier: 22.4.3.2.1
Parent bin: Vesicle trafficking > endocytic trafficking > ubiquitylated cargo adaptation > cargo deubiquitination

Genes assigned to this bin (3):
- Aco005400
- Aco007382
- Aco026864
